Various types of N-glycan biosynthesis - Diuraphis noxia (Russian wheat aphid)
KEGG pathway dnx00513
Organism: Diuraphis noxia (Russian wheat aphid) (Eukaryotes > Animals > Insects > other Insecta)
The steps and any description are KEGG's general ones. This genome's genes are matched to them by orthology.
Class: Metabolism > Glycan biosynthesis and metabolism

## Reactions
(Glc)3 (GlcNAc)2 (Man)9 (PP-Dol)1 + Protein asparagine => Dolichyl diphosphate + (Glc)3 (GlcNAc)2 (Man)9 (Asn)1. Protein asparagine + G00008 <=> Dolichyl diphosphate + G00009 (R05976, EC 2.4.99.18). Catalysed by dolichyl-diphosphooligosaccharide---protein glycosyltransferase subunit 4: 107166039; dolichyl-diphosphooligosaccharide---protein glycosyltransferase: Stt3B (107163007), Stt3A (107168201); dolichyl-diphosphooligosaccharide---protein glycosyltransferase subunit 1 (ribophorin I): 107168696; dolichyl-diphosphooligosaccharide---protein glycosyltransferase subunit 2 (ribophorin II): OstDelta (107167423); dolichyl-diphosphooligosaccharide---protein glycosyltransferase subunit DAD1/OST2: Dad1 (107172907); dolichyl-diphosphooligosaccharide---protein glycosyltransferase subunit DDOST/WBP1: Ost48 (107164794); dolichyl-diphosphooligosaccharide---protein glycosyltransferase subunit MAGT1/TUSC3: Ostgamma (107164275); oligosaccharyltransferase complex subunit OSTC: 107162418; transmembrane protein 258: kud (107161901); dolichyl-diphosphooligosaccharide--protein glycosyltransferase subunit KCP2: 107168736.
(GlcNAc)2 (Man)9 (Asn)1 => (GlcNAc)2 (Man)8 (Asn)1. H2O + G00011 <=> D-Mannose + G10694 (R06722, EC 3.2.1.209). Catalysed by endoplasmic reticulum Man9GlcNAc2 1,2-alpha-mannosidase: alpha-Man-Ib (107171166).
(GlcNAc)2 (Man)8 (Asn)1 => (GlcNAc)2 (Man)5 (Asn)1. G10694 + 3 H2O <=> G00012 + 3 D-Mannose (R12479, EC 3.2.1.113). Catalysed by mannosyl-oligosaccharide alpha-1,2-mannosidase: alpha-Man-Ia (107168850).
(GlcNAc)2 (Man)5 (Asn)1 => (GlcNAc)3 (Man)5 (Asn)1. UDP-N-acetyl-D-glucosamine + G00012 <=> UDP + G00013 (R05983, EC 2.4.1.101). Catalysed by alpha-1,3-mannosyl-glycoprotein beta-1,2-N-acetylglucosaminyltransferase: 107171927.
(GlcNAc)3 (Man)5 (Asn)1 => (GlcNAc)3 (Man)3 (Asn)1. G00013 + 2 H2O <=> G00014 + 2 alpha-D-Mannose (R05984, EC 3.2.1.114). Catalysed by alpha-mannosidase II: alpha-Man-IIa (107161638).
(GlcNAc)3 (Man)3 (Asn)1 => (GlcNAc)4 (Man)3 (Asn)1. UDP-N-acetyl-D-glucosamine + G00014 <=> UDP + G00015 (R05985, EC 2.4.1.143). Catalysed by alpha-1,6-mannosyl-glycoprotein beta-1,2-N-acetylglucosaminyltransferase: Mgat2 (107162987).
(GlcNAc)4 (Man)3 (Asn)1 => Core fucose. GDP-L-fucose + G00015 <=> GDP + Core fucose (R05988, EC 2.4.1.68). Catalysed by glycoprotein 6-alpha-L-fucosyltransferase: 107164813, FucT6 (107170725), 107172500.
Core fucose => (Gal)2 (GlcNAc)4 (LFuc)1 (Man)3 (Asn)1. 2 UDP-D-galactose + Core fucose <=> 2 UDP + G00017 (R05989, EC 2.4.1.38). Catalysed by beta-1,4-galactosyltransferase 1: 107166054.
(GlcNAc)4 (Man)3 (Xyl)1 (Asn)1 => (GlcNAc)4 (LFuc)1 (Man)3 (Xyl)1 (Asn)1. GDP-L-fucose + G00179 <=> GDP + G13056 (R09318, EC 2.4.1.214). Catalysed by glycoprotein 3-alpha-L-fucosyltransferase: 107162725, 107172392, 107173073, 107173609.
(GlcNAc)3 (Man)3 (Asn)1 => (GlcNAc)3 (LFuc)1 (Man)3 (Asn)1. GDP-L-fucose + G00014 <=> GDP + G10770 (R09319, EC 2.4.1.68). Catalysed by glycoprotein 6-alpha-L-fucosyltransferase: 107164813, FucT6, 107172500.
(Gal)1 (GlcNAc)3 (LFuc)1 (Man)3 (Asn)1 => (Gal)1 (GlcNAc)2 (LFuc)1 (Man)3 (Asn)1. G13057 + H2O <=> N-Acetyl-D-glucosamine + G13058 (R09323, EC 3.2.1.52). Catalysed by hexosaminidase: 107169339.
(GlcNAc)3 (LFuc)1 (Man)3 (Asn)1 => (GlcNAc)3 (LFuc)2 (Man)3. GDP-L-fucose + G10770 <=> GDP + G05477 (R11318, EC 2.4.1.214). Catalysed by glycoprotein 3-alpha-L-fucosyltransferase: 107162725, 107172392, 107173073, 107173609.
UDP-N-acetyl-D-glucosamine + N-Acetyl-D-glucosaminyldiphosphodolichol <=> UDP + N,N'-Chitobiosyldiphosphodolichol (R05970, EC 2.4.1.141). Catalysed by beta-1,4-N-acetylglucosaminyltransferase: Alg14 (107171464).
GDP-D-mannose + N,N'-Chitobiosyldiphosphodolichol <=> GDP + G00003 (R05972, EC 2.4.1.142). Catalysed by beta-1,4-mannosyltransferase: Alg1 (107162181).
GDP-D-mannose + G00003 <=> GDP + G00004 (R05973, EC 2.4.1.132). Catalysed by alpha-1,3/alpha-1,6-mannosyltransferase: Alg2 (107167633).
UDP-N-acetyl-D-glucosamine + G00015 <=> UDP + G00020 (R05987, EC 2.4.1.145). Catalysed by alpha-1,3-mannosylglycoprotein beta-1,4-N-acetylglucosaminyltransferase A/B: 107163396, Mgat4a (107163402).
G00005 + GDP-D-mannose <=> G10526 + GDP (R06127, EC 2.4.1.131). Catalysed by alpha-1,2-mannosyltransferase: Alg11 (107161329).
G10526 + GDP-D-mannose <=> G00006 + GDP (R06128, EC 2.4.1.131). Catalysed by alpha-1,2-mannosyltransferase: Alg11.
GDP-D-mannose + G00004 <=> GDP + G00005 (R06238, EC 2.4.1.257). Catalysed by alpha-1,3/alpha-1,6-mannosyltransferase: Alg2.
Dolichyl phosphate D-mannose + G00006 <=> Dolichyl phosphate + G10595 (R06258, EC 2.4.1.258). Catalysed by alpha-1,3-mannosyltransferase: Alg3 (107172979).
Dolichyl phosphate D-mannose + G10597 <=> Dolichyl phosphate + G00007 (R06261, EC 2.4.1.261). Catalysed by alpha-1,2-mannosyltransferase: Alg9 (107162663).

## Interactions and regulation (reference wiring, genes placed by orthology)
alpha-Man-Ib is linked to alpha-Man-Ia (relation type not given).
alpha-Man-Ia is linked to 107171927 [MGAT1] (relation type not given).
107171927 [MGAT1] is linked to alpha-Man-IIa (relation type not given).
alpha-Man-IIa is linked to Mgat2 (relation type not given).
107162725 [glycoprotein 3-alpha-L-fucosyltransferase] group (107162725 [glycoprotein 3-alpha-L-fucosyltransferase], 107172392 [glycoprotein 3-alpha-L-fucosyltransferase], 107173073 [glycoprotein 3-alpha-L-fucosyltransferase], 107173609 [glycoprotein 3-alpha-L-fucosyltransferase]) is linked to 107162144 [HEXA_B]/107163805 [HEXA_B]/107173281 [HEXA_B] (relation type not given).

## Other genes on the map
107162144: chitooligosaccharidolytic beta-N-acetylglucosaminidase-like isoform X1 [K12373; EC 3.2.1.52]
107163805: beta-hexosaminidase subunit beta-like [K12373; EC 3.2.1.52]
107173281: chitooligosaccharidolytic beta-N-acetylglucosaminidase-like [K12373; EC 3.2.1.52]

## Modules complete in this genome
N-glycosylation by oligosaccharyltransferase (M00072)
